Nitrate reduction (denitrification) in Mesorhizobium tianshanense

Class: Nitrogen metabolism. Proteins placed by automatic annotation (unreviewed entries).

Sub-pathway: dinitrogen from nitrate
Step 2 of 4: nitrite reductase (NO-forming) (EC 1.7.2.1). Genes: IQ26_06811 (A0A562MQ70)
  nitric oxide + Fe(III)-[cytochrome c] + H2O = Fe(II)-[cytochrome c] + nitrite + 2 H(+) [RHEA:15233]
Step 4 of 4: nitrous-oxide reductase (EC 1.7.2.4). Genes: nosZ (IQ26_01806, A0A562P6F9)
  N2 + 2 Fe(III)-[cytochrome c] + H2O = nitrous oxide + 2 Fe(II)-[cytochrome c] + 2 H(+) [RHEA:43108]
